7,8-dihydroneopterin triphosphate biosynthesis in Butyrivibrio hungatei

Class: Cofactor biosynthesis. Proteins placed by automatic annotation (unreviewed entries).

Sub-pathway: 7,8-dihydroneopterin triphosphate from GTP
Step 1 of 1: GTP cyclohydrolase I (EC 3.5.4.16). Genes: folE (SAMN02910451_01832, A0A1G5E8N2)
  GTP + H2O = 7,8-dihydroneopterin 3'-triphosphate + formate + H(+) [RHEA:17473]
